EMBL GEMs Myroides odoratus DSM 2801: Transport, Outer Membrane
Organism: Myroides odoratus DSM 2801
18 reactions and 3 genes.
The model file names no subsystems; reactions are grouped by the subsystem or pathway that their identifiers have in BiGG, VMH, KEGG or MetaCyc, so a group may be only a fragment of its pathway.

1. 2-oxobutanoate transport via diffusion (extracellular to periplasm)
   2-Oxobutanoate [extracellular space] <=> 2-Oxobutanoate [periplasm]
   Genes: I6I88_RS16535 or I6I88_RS16910

2. Arsenate transporter (extracellular to periplasm)
   Arsenate [extracellular space] <=> Arsenate [periplasm]
   Genes: I6I88_RS16535 or I6I88_RS16910

3. Cromate transport via diffusion (extracellular to periplasm)
   Chromate [extracellular space] <=> Chromate [periplasm]
   Genes: I6I88_RS16535 or I6I88_RS16910

4. Deoxyadenosine transport via diffusion (extracellular to periplasm)
   Deoxyadenosine [extracellular space] <=> Deoxyadenosine [periplasm]

5. Deoxycytidine transport via diffusion (extracellular to periplasm)
   Deoxycytidine [extracellular space] <=> Deoxycytidine [periplasm]

6. Fatty acid (dodecanoate) transport via facilitated irreversible diffusion (extracellular to periplasm)
   Dodecanoate (n-C12:0) [extracellular space] => Dodecanoate (n-C12:0) [periplasm]
   Genes: I6I88_RS01500

7. Deoxyuridine transport via diffusion (extracellular to periplasm)
   Deoxyuridine [extracellular space] <=> Deoxyuridine [periplasm]

8. Guanine transport via diffusion (extracellular to periplasm)
   Guanine [extracellular space] <=> Guanine [periplasm]
   Genes: I6I88_RS16535 or I6I88_RS16910

9. Hexadecanoate transport via facilitated irreversible diffusion (extracellular to periplasm)
   Hexadecanoate (n-C16:0) [extracellular space] => Hexadecanoate (n-C16:0) [periplasm]
   Genes: I6I88_RS01500

10. Hexadecenoate transport via facilitated irreversible diffusion (extracellular to periplasm)
   Hexadecenoate (n-C16:1) [extracellular space] => Hexadecenoate (n-C16:1) [periplasm]
   Genes: I6I88_RS01500

11. Isobutyrate transport via diffusion (extracellular to periplasm)
   Isobutyrate [extracellular space] <=> Isobutyrate [periplasm]
   Genes: I6I88_RS16535 or I6I88_RS16910

12. KDO(2)-lipid IV A transport via vector (periplasm to extracellular)
   KDO(2)-lipid IV(A) [periplasm] => KDO(2)-lipid IV(A) [extracellular space]

13. Octadecanoate transport via facilitated irreversible diffusion (extracellular to periplasm)
   Octadecanoate (n-C18:0) [extracellular space] => Octadecanoate (n-C18:0) [periplasm]
   Genes: I6I88_RS01500

14. Octadecenoate (n-C18:1) transport via facilitated irreversible diffusion (extracellular to periplasm)
   Octadecenoate (n-C18:1) [extracellular space] => Octadecenoate (n-C18:1) [periplasm]
   Genes: I6I88_RS01500

15. Oxalate:Formate antiporter (extracellular to periplasm)
   Oxalate [extracellular space] <=> Oxalate [periplasm]
   Genes: I6I88_RS16535 or I6I88_RS16910

16. Toluene  outer membrane porin transport
   Toluene [extracellular space] <=> Toluene [periplasm]
   Genes: I6I88_RS16535 or I6I88_RS16910

17. Tetradecanoate transport via facilitated irreversible diffusion (extracellular to periplasm)
   Tetradecanoate (n-C14:0) [extracellular space] => Tetradecanoate (n-C14:0) [periplasm]
   Genes: I6I88_RS01500

18. Tetradecenoate transport via facilitated irreversible diffusion (extracellular to periplasm)
   Tetradecenoate (n-C14:1) [extracellular space] => Tetradecenoate (n-C14:1) [periplasm]
   Genes: I6I88_RS01500

Genes: I6I88_RS16535, I6I88_RS16910, I6I88_RS01500